creatine metabolic pathway
Canis lupus familiaris, Rat Genome Database Pathway Ontology annotations

Those metabolic reactions involved in the synthesis, utilization and/or degradation of creatine. Officially methyl guanidino-acetic acid formed from arginine and glycine and the methyl group of methionine, creatine supplies energy to muscle cells.

Identifier: PW:0000404
Parent terms: is a energy metabolic pathway; is a metabolic pathway of other amino acids
Evidence codes: ISO sequence orthology

Genes annotated directly (4):
- CKM (creatine kinase, M-type): ISO PMID:12069495
- GATM (glycine amidinotransferase): ISO PMID:8021264
- SLC6A8 (solute carrier family 6 member 8): ISO PMID:12069495
- GAMT (guanidinoacetate N-methyltransferase): ISO PMID:12069495
